A KEGG organism pathway
Organism: Actinotignum timonense (Prokaryotes > Bacteria > Actinomycetota > Actinotignum)
Genes are placed on KEGG's reference pathway by orthology. The organism may not use every step.

[Reaction sequence 1]
1) Carbamoyl phosphate + L-Ornithine => L-Citrulline. Carbamoyl phosphate + L-Ornithine <=> Orthophosphate + L-Citrulline (R01398, EC 2.1.3.3). Catalysed by ornithine carbamoyltransferase: argF (CYJ17_0009560).
2) L-Citrulline + L-Aspartate => N-(L-Arginino)succinate. ATP + L-Citrulline + L-Aspartate <=> AMP + Diphosphate + N-(L-Arginino)succinate (R01954, EC 6.3.4.5). Catalysed by argininosuccinate synthase: CYJ17_0007380.
3) N-(L-Arginino)succinate => L-Arginine + Fumarate. N-(L-Arginino)succinate <=> Fumarate + L-Arginine (R01086, EC 4.3.2.1). Catalysed by argininosuccinate lyase: argH (CYJ17_0007365).

[Further reactions]
  Ammonia => L-Glutamine. ATP + L-Glutamate + Ammonia <=> ADP + Orthophosphate + L-Glutamine (R00253, EC 6.3.1.2). Catalysed by glutamine synthetase: glnA (CYJ17_0007735), CYJ17_0007745.
  Ammonia <=> Carbamoyl phosphate. ATP + Ammonia + HCO3- <=> ADP + Carbamoyl phosphate + H2O (R00150, EC 2.7.2.2). Catalysed by carbamate kinase: arcC (CYJ17_0009555).
  L-Glutamate <=> Ammonia. L-Glutamate + NADP+ + H2O <=> 2-Oxoglutarate + Ammonia + NADPH + H+ (R00248, EC 1.4.1.4). Catalysed by glutamate dehydrogenase (NADP+): gdhA (CYJ17_0001455).
  2-Oxoglutarate => L-Glutamate. L-Aspartate + 2-Oxoglutarate <=> Oxaloacetate + L-Glutamate (R00355, EC 2.6.1.1). Catalysed by aspartate aminotransferase: CYJ17_0008835.

This pathway is Arginine biosynthesis - Actinotignum timonense.
KEGG pathway atim00220
Class: Metabolism > Amino acid metabolism

[Modules complete in this genome]
  Arginine biosynthesis, ornithine => arginine (M00844)
